Nitrate reduction (assimilation) in Streptomyces chromofuscus

Class: Nitrogen metabolism. Proteins placed by automatic annotation (unreviewed entries).

Member: assimilatory sulfite reductase (ferredoxin) (EC 1.8.7.1). Genes: nirB (IPT68_11935, A0A7M2TGY9)
  hydrogen sulfide + 6 oxidized [2Fe-2S]-[ferredoxin] + 3 H2O = sulfite + 6 reduced [2Fe-2S]-[ferredoxin] + 7 H(+) [RHEA:23132]
